Thiamine metabolism - Podospora bellae-mahoneyi
KEGG pathway pbel00730
Organism: Podospora bellae-mahoneyi (Eukaryotes > Fungi > Ascomycetes > Sordariomycetes)
Projected from a reference pathway through KEGG orthologs, so not all of it need apply to this organism.
Only part of this genome's gene assignments is listed here.
Class: Metabolism > Metabolism of cofactors and vitamins

## Thiamine biosynthesis, pyridoxal-5P => TMP/thiamine/TPP (module M00898, partly present)
1) Glycine + NAD+ => ADP-5-ethyl-4-methylthiazole-2-carboxylate. NAD+ + Glycine + [Protein]-L-cysteine <=> ADP-5-ethyl-4-methylthiazole-2-carboxylate + Nicotinamide + [Protein]-dehydroalanine + 3 H2O (R10685, EC 2.4.2.60). Catalysed by cysteine-dependent adenosine diphosphate thiazole synthase: THI4 (QC761_508470).
2) ADP-5-ethyl-4-methylthiazole-2-carboxylate => 2-(2-Carboxy-4-methylthiazol-5-yl)ethyl phosphate. Reaction R10711.
3) New starting compound: Pyridoxal phosphate => 4-Amino-2-methyl-5-(phosphooxymethyl)pyrimidine. Reaction R10686.
4) 4-Amino-2-methyl-5-(phosphooxymethyl)pyrimidine => 4-Amino-5-hydroxymethyl-2-methylpyrimidine diphosphate. ATP + 4-Amino-2-methyl-5-(phosphooxymethyl)pyrimidine <=> ADP + 4-Amino-5-hydroxymethyl-2-methylpyrimidine diphosphate (R04509, EC 2.7.4.7). Catalysed by hydroxymethylpyrimidine/phosphomethylpyrimidine kinase / thiaminase: THI20 (QC761_711350).
5) 4-Amino-5-hydroxymethyl-2-methylpyrimidine diphosphate + 2-(2-Carboxy-4-methylthiazol-5-yl)ethyl phosphate => Thiamin monophosphate. 4-Amino-5-hydroxymethyl-2-methylpyrimidine diphosphate + 2-(2-Carboxy-4-methylthiazol-5-yl)ethyl phosphate <=> Thiamin monophosphate + Diphosphate + CO2 (R10712, EC 2.5.1.3). Catalysed by thiamine-phosphate diphosphorylase / hydroxyethylthiazole kinase: THI6 (QC761_702010).
6) Thiamin monophosphate => Thiamine. Thiamin monophosphate + H2O <=> Thiamine + Orthophosphate (R02135, EC 3.1.3.1, 3.1.3.2). Catalysed by alkaline phosphatase: PHO8 (QC761_707340); acid phosphatase: QC761_709920; low molecular weight phosphotyrosine protein phosphatase: stp1 (QC761_213330).
7) Thiamine => Thiamin diphosphate. ATP + Thiamine <=> AMP + Thiamin diphosphate (R00619, EC 2.7.6.2). Catalysed by thiamine pyrophosphokinase: THI80 (QC761_300020).

## Further reactions
- 5-(2-Hydroxyethyl)-4-methylthiazole => 4-Methyl-5-(2-phosphooxyethyl)thiazole. ATP + 5-(2-Hydroxyethyl)-4-methylthiazole <=> ADP + 4-Methyl-5-(2-phosphooxyethyl)thiazole (R04448, EC 2.7.1.50). Catalysed by thiamine-phosphate diphosphorylase / hydroxyethylthiazole kinase: THI6.
- 4-Amino-5-hydroxymethyl-2-methylpyrimidine => 4-Amino-2-methyl-5-(phosphooxymethyl)pyrimidine. ATP + 4-Amino-5-hydroxymethyl-2-methylpyrimidine <=> ADP + 4-Amino-2-methyl-5-(phosphooxymethyl)pyrimidine (R03471, EC 2.7.1.49). Catalysed by hydroxymethylpyrimidine/phosphomethylpyrimidine kinase / thiaminase: THI20.
- 4-Amino-5-hydroxymethyl-2-methylpyrimidine diphosphate + 4-Methyl-5-(2-phosphooxyethyl)thiazole => Thiamin monophosphate. 4-Amino-5-hydroxymethyl-2-methylpyrimidine diphosphate + 4-Methyl-5-(2-phosphooxyethyl)thiazole <=> Diphosphate + Thiamin monophosphate (R03223, EC 2.5.1.3). Catalysed by thiamine-phosphate diphosphorylase / hydroxyethylthiazole kinase: THI6.
- Thiamin triphosphate => Thiamin diphosphate. Thiamin triphosphate + H2O <=> Thiamin diphosphate + Orthophosphate (R00618, EC 3.6.1.28). Catalysed by thiamine-triphosphatase: QC761_703040.
- Thiamin diphosphate => Thiamin triphosphate. Thiamin diphosphate + ADP <=> Thiamin triphosphate + AMP (R11319, EC 2.7.4.3). Catalysed by adenylate kinase: ADK1 (QC761_305380).
- Thiamine => 4-Amino-5-hydroxymethyl-2-methylpyrimidine + 5-(2-Hydroxyethyl)-4-methylthiazole. Thiamine + H2O <=> 4-Amino-5-hydroxymethyl-2-methylpyrimidine + 5-(2-Hydroxyethyl)-4-methylthiazole + H+ (R02133, EC 3.5.99.2). Catalysed by hydroxymethylpyrimidine/phosphomethylpyrimidine kinase / thiaminase: THI20.
- 4-Amino-5-aminomethyl-2-methylpyrimidine => 4-Amino-5-hydroxymethyl-2-methylpyrimidine. 4-Amino-5-aminomethyl-2-methylpyrimidine + H2O <=> 4-Amino-5-hydroxymethyl-2-methylpyrimidine + Ammonia (R09993, EC 3.5.99.2). Catalysed by hydroxymethylpyrimidine/phosphomethylpyrimidine kinase / thiaminase: THI20.
- [Enzyme]-cysteine + L-Cysteine => [Enzyme]-S-sulfanylcysteine. [Enzyme]-cysteine + L-Cysteine <=> [Enzyme]-S-sulfanylcysteine + L-Alanine (R07460, EC 2.8.1.7). Catalysed by cysteine desulfurase: NFS1 (QC761_200430).
